Sulfur relay system - Chlamydia gallinacea
KEGG pathway cgz04122
Organism: Chlamydia gallinacea (Prokaryotes > Bacteria > Chlamydiota > Chlamydia)
Projected from a reference pathway through KEGG orthologs, so not all of it need apply to this organism.
Class: Genetic Information Processing > Folding, sorting and degradation

Genes:
  M787_001360: aminotransferase [K04487; EC 2.8.1.7]
  M787_003780: cysteine desulfurase [K04487; EC 2.8.1.7]
  M787_003560: tRNA 2-thiouridine(34) synthase MnmA [K00566; EC 2.8.1.13]
